# Sulfur relay system - Fodinisporobacter ferrooxydans
KEGG pathway ffe04122
Organism: Fodinisporobacter ferrooxydans (Prokaryotes > Bacteria > Bacilli > Fodinisporobacter)
Derived from the reference map by orthology, which does not show that the pathway is active here.
Only part of this genome's gene assignments is listed here.
Class: Genetic Information Processing > Folding, sorting and degradation

Interactions and regulation (reference wiring, genes placed by orthology)
  LSG31_12835 [iscS]/LSG31_14535 [iscS] activates thiI.

Genes
  mnmA (LSG31_19115): tRNA-uridine 2-sulfurtransferase [K00566; EC 2.8.1.13]
  thiI (LSG31_14540): tRNA uracil 4-sulfurtransferase [K03151; EC 2.8.1.4]
  thiS (LSG31_18620): sulfur carrier protein [K03154]
  moaC (LSG31_18930): cyclic pyranopterin monophosphate synthase [K03637; EC 4.6.1.17]
  moaA (LSG31_18935): GTP 3',8-cyclase [K03639; EC 4.1.99.22]
  LSG31_12835: cysteine desulfurase [K04487; EC 2.8.1.7]
  LSG31_14535: cysteine desulfurase [K04487; EC 2.8.1.7]
